Pathway: Fluorobenzoate degradation - Kordia sp. SMS9
KEGG pathway kos00364
Organism: Kordia sp. SMS9 (Prokaryotes > Bacteria > Bacteroidota > Kordia)
Derived from the reference map by orthology, which does not show that the pathway is active here.
Class: Metabolism > Xenobiotics biodegradation and metabolism

Reactions
5-Fluoromuconolactone => 2-Maleylacetate. 5-Fluoromuconolactone + H2O <=> 2-Maleylacetate + Hydrofluoric acid (R08120, EC 3.1.1.45). Catalysed by carboxymethylenebutenolidase: clcD (KORDIASMS9_02214).
4-Fluoromuconolactone => 2-Maleylacetate. 4-Fluoromuconolactone + H2O <=> 2-Maleylacetate + Hydrofluoric acid (R08121, EC 3.1.1.45). Catalysed by carboxymethylenebutenolidase: clcD.
